Organism: Sphaerotilus hippei. Proteins placed by automatic annotation (unreviewed entries).

Sub-pathway: acetyl-CoA from acetate
Step 1 of 2: acetate kinase (EC 2.7.2.1). Genes: ackA (C7444_10588, A0A318HCI6)
  acetate + ATP = acetyl phosphate + ADP [RHEA:11352]

Pathway: acetyl-CoA biosynthesis (metabolic intermediate biosynthesis) in Sphaerotilus hippei.
